# RNA processing > RNA splicing > spliceosome-associated non-snRNP MOS4-associated complex (MAC) > associated components > SYF2 component

Organism: Arabidopsis thaliana
Source: MapMan bin assignment (Mercator4 X4, Ensembl Plants 39)

Genes assigned to this bin (1):
- AT2G16860 (GCIP-interacting family protein)

Identifier: 16.4.5.2.7
Parent bin: RNA processing > RNA splicing > spliceosome-associated non-snRNP MOS4-associated complex (MAC) > associated components
